Organism: Mycobacterium liflandii 128FXT. Proteins placed by automatic annotation (unreviewed entries).

Sub-pathway: D-glyceraldehyde 3-phosphate and glycerone phosphate from D-glucose
Step 2 of 4: glucose-6-phosphate isomerase (EC 5.3.1.9). Genes: pgi (MULP_04774, L7VCK4)
  alpha-D-glucose 6-phosphate = beta-D-fructose 6-phosphate [RHEA:11816]
Step 3 of 4: 6-phosphofructokinase (EC 2.7.1.11). Genes: pfkA_1 (MULP_03675, L7VA39)
  beta-D-fructose 6-phosphate + ATP = beta-D-fructose 1,6-bisphosphate + ADP + H(+) [RHEA:16109]
Step 3 of 4: 6-phosphofructokinase (EC 2.7.1.11); tagatose-6-phosphate kinase (EC 2.7.1.144). Genes: pfkA (MULP_01856, L7V5L3)
  beta-D-fructose 6-phosphate + ATP = beta-D-fructose 1,6-bisphosphate + ADP + H(+) [RHEA:16109]
  D-tagatofuranose 6-phosphate + ATP = D-tagatofuranose 1,6-bisphosphate + ADP + H(+) [RHEA:12420]
Step 4 of 4: fructose-bisphosphate aldolase (EC 4.1.2.13). Genes: fba (MULP_00658, L7V5M2)
  beta-D-fructose 1,6-bisphosphate = D-glyceraldehyde 3-phosphate + dihydroxyacetone phosphate [RHEA:14729]

Sub-pathway: D-glyceraldehyde 3-phosphate from glycerone phosphate
Step 1 of 1: triose-phosphate isomerase (EC 5.3.1.1). Genes: tpi (MULP_02684, L7V7P4)
  D-glyceraldehyde 3-phosphate = dihydroxyacetone phosphate [RHEA:18585]

Sub-pathway: pyruvate from D-glyceraldehyde 3-phosphate
Step 2 of 5: phosphoglycerate kinase (EC 2.7.2.3). Genes: pgk (MULP_02683, L7V8M2)
  (2R)-3-phosphoglycerate + ATP = (2R)-3-phospho-glyceroyl phosphate + ADP [RHEA:14801]
Step 3 of 5: phosphoglycerate mutase (2,3-diphosphoglycerate-dependent) (EC 5.4.2.11); phosphoglycerate mutase (2,3-diphosphoglycerate-independent) (EC 5.4.2.12). Genes: gpm1 (MULP_00835, L7V415)
  (2R)-2-phosphoglycerate = (2R)-3-phosphoglycerate [RHEA:15901]
Step 4 of 5: phosphopyruvate hydratase (EC 4.2.1.11). Genes: eno (MULP_04678, L7V8K8)
  (2R)-2-phosphoglycerate = phosphoenolpyruvate + H2O [RHEA:10164]
Step 5 of 5: pyruvate kinase (EC 2.7.1.40). Genes: pykA (MULP_03197, L7V9W5)
  pyruvate + ATP = phosphoenolpyruvate + ADP + H(+) [RHEA:18157]

Pathway: glycolysis (carbohydrate degradation) in Mycobacterium liflandii 128FXT.
